Organism: Synechocystis sp. PCC 6803

Inferred computationally, by protein orthology, from the curated rice pathway; names of forms and residue numbers follow that pathway's proteins.

Steps in order:

Step 1. GDP-mannose 4,6-dehydratase
Reaction: GDP-Man [cytosol] -> H2O [cytosol] + GDP-4-dehydro-6-deoxy-D-mannose [cytoplasm]
Catalyst: GDP-mannose 4,6-dehydratase [Golgi membrane], GDP-mannose 4,6-dehydratase activity (EC 4.2.1.47)
Where:
  GDP-Man = GDP-alpha-D-mannose(2-)
  GDP-4-dehydro-6-deoxy-D-mannose = GDP-4-dehydro-6-deoxy-alpha-D-mannose
  GDP-mannose 4,6-dehydratase = any of rfbB, rfbD, dfrA
Followed by: step 2

Step 2. GDP-L-fucose synthase
Reaction: NADPH [cytosol] + GDP-4-dehydro-6-deoxy-D-mannose [cytoplasm] -> NADP+ [cytosol] + GDP-Fuc [cytosol]
Catalyst: fcl [cytosol], GDP-L-fucose synthase activity (EC 1.1.1.271)
Where:
  GDP-Fuc = GDP-L-fucose

Genes (4): dfrA, fcl, rfbB, rfbD

Pathway: GDP-L-fucose biosynthesis I (from GDP-D-mannose)
Plant Reactome R-SPC-1119620

Part of: Carbohydrate metabolism